Xylan degradation in Dictyoglomus thermophilum H-6-12

Class: Glycan degradation. Proteins placed by automatic annotation (unreviewed entries).

Other members. Genes: DICTH_1968 (B5YCB5)
